Organism: Olea europaea
Source: MapMan bin assignment (PLAZA 5.0)

Genes assigned to this bin (9):
Oeu014190.1, Oeu014860.1, Oeu043021.1, Oeu043053.1, Oeu043083.1, Oeu054053.2, Oeu056397.1, Oeu057819.1, Oeu062923.1

MapMan bin: Photosynthesis > carbon dioxide-bicarbonate interconversion > beta-type carbonic anhydrase
Identifier: 1.5.2
Parent bin: Photosynthesis > carbon dioxide-bicarbonate interconversion
